L-asparagine biosynthesis in Intestinirhabdus alba

Class: Amino-acid biosynthesis. Proteins placed by automatic annotation (unreviewed entries).

Sub-pathway: L-asparagine from L-aspartate (ammonia route)
Step 1 of 1: aspartate--ammonia ligase (EC 6.3.1.1). Genes: asnA (GJV78_16275, A0A6L6ILS3)
  L-aspartate + NH4(+) + ATP = L-asparagine + AMP + diphosphate + H(+) [RHEA:11372]
